One subsystem of AGORA2 Parabacteroides merdae ERR1022364, a genome-scale metabolic model of Parabacteroides merdae ERR1022364, version 2.01: 8 reactions and 1 gene.
Reactions are grouped by the subsystem they have in other AGORA2 strains.

1. arabinotriose arabinosidase, periplasmatic
   Arabinotriose + 2 Water -> 3 L-arabinose  (periplasm)

2. Arabinogalactan degradation by beta-galactosidase, endo-arabinofuranosidase and beta-glucuronidase, extracellular/periplasmatic,... <Preview truncated at 128 characters>
   Larch arabinogalactan + 659 Water -> 92 L-arabinose + 552 D-Galactose + 15 D-glucuronate + 15 proton  (periplasm)

3. a-galactosidase (melibiose), EC 3.2.1.22
   Water + Melibiose -> D-Galactose + D-glucose  (cytoplasm)
   Genes: ERR1022364.contigs.RAST.CDS.1189
   MetaNetX MNXR93706

4. a-galactosidase (stachyose), EC 3.2.1.22
   Water + Stachyose <-> D-Galactose + Raffinose  (cytoplasm)
   Genes: ERR1022364.contigs.RAST.CDS.1189
   MetaNetX MNXR35877

5. Raffinose galactohydrolase, EC 3.2.1.22
   Water + Raffinose -> D-Galactose + Sucrose  (cytoplasm)
   Genes: ERR1022364.contigs.RAST.CDS.1189
   MetaNetX MNXR32322

6. sucrose hydrolyzing enzyme, EC 3.2.1.26
   Water + Sucrose -> D-Fructose + D-glucose  (cytoplasm)
   MetaNetX MNXR93687

7. Laminarinase (extracellular), periplasmatic
   14 Water + laminarin (n=30 repeat units, beta -1,3 glc) -> 15 Laminaribiose  (periplasm)

8. laminaribiase (extracellular), periplasmatic
   Water + Laminaribiose -> 2 D-glucose  (periplasm)

Subsystem: Plant polysaccharide degradation